Taurine and hypotaurine metabolism - Bacillus pumilus SAFR-032
KEGG pathway bpu00430
Organism: Bacillus pumilus SAFR-032 (Prokaryotes > Bacteria > Bacilli > Bacillus)
Derived from the reference map by orthology, which does not show that the pathway is active here.
Class: Metabolism > Metabolism of other amino acids

## Phosphate acetyltransferase-acetate kinase pathway, acetyl-CoA => acetate (module M00579, complete in this genome)
1. Acetyl-CoA <=> Acetyl phosphate. Acetyl-CoA + Orthophosphate <=> CoA + Acetyl phosphate (R00230, EC 2.3.1.8). Catalysed by phosphate acetyltransferase: eutD (BPUM_3415).
2. Acetyl phosphate <=> Acetate. ATP + Acetate <=> ADP + Acetyl phosphate (R00315, EC 2.7.2.1). Catalysed by acetate kinase: BPUM_2579.

## Further reactions
* L-Glutamate => 2-Oxoglutarate. L-Glutamate + NAD+ + H2O <=> 2-Oxoglutarate + Ammonia + NADH + H+ (R00243, EC 1.4.1.2). Catalysed by glutamate dehydrogenase: BPUM_2029.
* Taurine => 5-L-Glutamyl-taurine. (5-L-Glutamyl)-peptide + Taurine <=> Peptide + 5-L-Glutamyl-taurine (R01687, EC 2.3.2.2). Catalysed by gamma-glutamyltranspeptidase / glutathione hydrolase: BPUM_1164.
* Taurine + Pyruvate <=> Sulfoacetaldehyde + L-Alanine (R05652, EC 2.6.1.77). Catalysed by taurine-pyruvate aminotransferase: BPUM_0880.
* L-Alanine <=> Pyruvate. L-Alanine + NAD+ + H2O <=> Pyruvate + Ammonia + NADH + H+ (R00396, EC 1.4.1.1). Catalysed by alanine dehydrogenase: BPUM_2862.

## Modules complete in this genome
* Phosphate acetyltransferase-acetate kinase pathway, acetyl-CoA => acetate (M00579)
